One subsystem of Cryptococcus neoformans var. grubii H99 (sysyboom/iCNG99), a genome-scale metabolic model of Cryptococcus neoformans: 15 reactions and 17 genes.

- H2O + (Z)-But-1-ene-1,2,4-tricarboxylate => Homoisocitrate in the cytoplasm. Homoisocitrate hydro-lyase (EC 4.2.1.36, 4.2.1.114), encoded by CNAG_07908 or CNAG_03427 or CNAG_00237 or CNAG_02565 or CNAG_01137. homology;annotation;merlin
- L-Aspartate + ATP => ADP + 4-Phospho-L-aspartate in the cytoplasm. ATP:L-aspartate 4-phosphotransferase (EC 2.7.2.4), encoded by CNAG_04347 or CNAG_04776. homology;annotation
- Orthophosphate + NADP+ + L-Aspartate 4-semialdehyde <=> NADPH + H+ + 4-Phospho-L-aspartate in the cytoplasm. L-Aspartate-4-semialdehyde:NADP+ oxidoreductase (phosphorylating) (EC 1.2.1.11), encoded by CNAG_00256. homology;annotation
- L-2-Aminoadipate + ATP => L-2-Aminoadipate adenylate + Diphosphate in the cytoplasm. L-2-aminoadipate-6-semialdehyde:NADP+ 6-oxidoreductase; (EC 1.2.1.95), encoded by CNAG_03588. homology;annotation
- L-2-Aminoadipate adenylate + Holo-Lys2 => H+ + AMP + alpha-Aminoadipoyl-S-acyl enzyme in the cytoplasm. L-2-aminoadipate-6-semialdehyde:NADP+ 6-oxidoreductase (EC 1.2.1.95), encoded by CNAG_03588. homology;annotation
- NADPH + H+ + alpha-Aminoadipoyl-S-acyl enzyme => NADP+ + L-2-Aminoadipate 6-semialdehyde + Holo-Lys2 in the cytoplasm. L-2-aminoadipate-6-semialdehyde:NADP+ 6-oxidoreductase (EC 1.2.1.95), encoded by CNAG_03588. homology;annotation
- NADPH + L-Glutamate + L-2-Aminoadipate 6-semialdehyde + H+ => NADP+ + N6-(L-1,3-Dicarboxypropyl)-L-lysine + H2O in the cytoplasm. N6-(L-1,3-Dicarboxypropyl)-L-lysine:NADP+ oxidoreductase (EC 1.5.1.10), encoded by CNAG_03476. homology;annotation
- NAD+ + N6-(L-1,3-Dicarboxypropyl)-L-lysine + H2O => NADH + L-Lysine + H+ + 2-Oxoglutarate in the cytoplasm. N6-(L-1,3-Dicarboxypropyl)-L-lysine:NAD+ oxidoreductase (L-lysine-forming) (EC 1.5.1.7), encoded by CNAG_06849. homology;annotation
- L-2-Aminoadipate + 2-Oxoglutarate <=> L-Glutamate + 2-Oxoadipate in the cytoplasm. L-2-aminoadipate:2-oxoglutarate aminotransferase (EC 2.6.1.39), encoded by CNAG_05820 or CNAG_03808 or CNAG_06555 or CNAG_03828. homology;annotation
- H2O + Acetyl-CoA + 2-Oxoglutarate <=> H+ + CoA + (R)-2-Hydroxybutane-1,2,4-tricarboxylate in the cytoplasm. acetyl-CoA:2-oxoglutarate C-acetyltransferase (thioester-hydrolysing, carboxymethyl forming) (EC 2.3.3.14), encoded by CNAG_00992. homology;annotation
- (R)-2-Hydroxybutane-1,2,4-tricarboxylate => H2O + (Z)-But-1-ene-1,2,4-tricarboxylate in the mitochondria. (R)-2-hydroxybutane-1,2,4-tricarboxylate hydro-lyase (EC 4.2.1.114, 4.2.1.-), encoded by CNAG_01137 or CNAG_03427 or CNAG_07908. homology;annotation
- H2O + (Z)-But-1-ene-1,2,4-tricarboxylate => Homoisocitrate in the mitochondria. Homoisocitrate hydro-lyase (EC 4.2.1.36, 4.2.1.114), encoded by CNAG_07908 or CNAG_03427 or CNAG_00237 or CNAG_02565 or CNAG_01137. homology;annotation;merlin
- Pyruvate + L-Aspartate 4-semialdehyde => H2O + H+ + (2S,4S)-4-Hydroxy-2,3,4,5-tetrahydrodipicolinate in the cytoplasm. L-aspartate-4-semialdehyde hydro-lyase [adding pyruvate and cyclizing; (2S,4S)-4-hydroxy-2,3,4,5-tetrahydrodipicolinate-forming] (EC 4.3.3.7), encoded by CNAG_04835. homology;annotation
- NAD+ + L-Homoserine <=> NADH + L-Aspartate 4-semialdehyde + H+ in the cytoplasm. L-Homoserine:NAD+ oxidoreductase (EC 1.1.1.3), encoded by CNAG_04776. homology;annotation
- NADPH + L-Aspartate 4-semialdehyde + H+ => NADP+ + L-Homoserine in the cytoplasm. L-homoserine:NADP+ oxidoreductase (EC 1.1.1.3), encoded by CNAG_04776. homology;annotation

Subsystem: Lysine biosynthesis